One subsystem of EMBL GEMs Ferrithrix thermotolerans DSM 19514, a genome-scale metabolic model of Ferrithrix thermotolerans DSM 19514: 4 reactions and 6 genes.
The model file names no subsystems; reactions are grouped by the subsystem or pathway that their identifiers have in BiGG, VMH, KEGG or MetaCyc, so a group may be only a fragment of its pathway.

1. Isobutyryl-CoA mutase, EC 5.4.99.13
   Butanoyl-CoA <-> Isobutyryl-CoA  (cytosol)
   Genes: WP_072788243.1 and WP_072789970.1

2. Inositol 2-dehydrogenase, EC 1.1.1.18
   Myo-Inositol + NAD+ -> H+ + NADH + 2-Inosose  (cytosol)
   Genes: WP_072788908.1

3. Pyruvate,phosphate dikinase., EC 2.7.9.1
   ATP + Phosphate + Pyruvate -> AMP + H+ + Phosphoenolpyruvate + Diphosphate  (cytosol)
   Genes: WP_072789641.1

4. Ribulose-bisphosphate carboxylase, EC 4.1.1.39
   CO2 + H2O + D-Ribulose 1,5-bisphosphate -> 2 3-Phospho-D-glycerate + 2 H+  (cytosol)
   Genes: WP_072791881.1 and WP_072791919.1

Genes: WP_072788243.1, WP_072789970.1, WP_072788908.1, WP_072789641.1, WP_072791881.1, WP_072791919.1

Subsystem: Central Metabolism